A KEGG organism pathway
Organism: Candidatus Methanosuratincola verstraetei (Prokaryotes > Archaea > Thermoproteota > Methanosuratincola)
Genes are placed on KEGG's reference pathway by orthology. The organism may not use every step.
Only part of this genome's gene assignments is listed here.

Genes:
  tfe (ACO0C9_04290): transcription initiation factor TFIIE subunit alpha [K03136]

The pathway described above: Basal transcription factors - Candidatus Methanosuratincola verstraetei
KEGG pathway mvj03022
Class: Genetic Information Processing > Transcription
